Organism: Mycobacteroides franklinii. Proteins placed by automatic annotation (unreviewed entries).

Member: 3-hydroxyacyl-CoA dehydrogenase (EC 1.1.1.35). Genes: fadB (CCUG63697_04192, A0A4R8R062)
  a (3S)-3-hydroxyacyl-CoA + NAD(+) = a 3-oxoacyl-CoA + NADH + H(+) [RHEA:22432]
Other members. Genes: echA8_3 (CCUG63697_01598, A0A4R8R1T4)

Pathway: fatty acid beta-oxidation (lipid metabolism) in Mycobacteroides franklinii.
